Organism: Triticum turgidum
Source: MapMan bin assignment (PLAZA 5.0)

Decarboxylase (1):
PSD2

MapMan bin: Lipid metabolism > glycerolipid biosynthesis > phosphatidylethanolamine > extramitochondrial phosphatidylserine decarboxylation pathway
Identifier: 5.2.4.2
Parent bin: Lipid metabolism > glycerolipid biosynthesis > phosphatidylethanolamine
Child terms with annotated genes: Lipid metabolism > glycerolipid biosynthesis > phosphatidylethanolamine > extramitochondrial phosphatidylserine decarboxylation pathway > phosphatidylserine decarboxylase (1)
